Organism: Thiosulfatimonas sediminis aks77, genome GCF_011398355.1 (Gammaproteobacteria); 12 of 16 orthologous groups of one pathway present.

- RsmA, 16S rRNA A1518 and A1519 N6-dimethyltransferase RsmA/KsgA/DIM1 (COG0030; EC 2.1.1.182): HRR27_RS03715 (WP_173271029.1, 281 aa)
  adenosine(1518)/adenosine(1519) in 16S rRNA + 4 S-adenosyl-L-methionine = N(6)-dimethyladenosine(1518)/N(6)-dimethyladenosine(1519) in 16S rRNA + 4 S-adenosyl-L-homocysteine + 4 H(+)
- RsmB, 16S rRNA C967 or C1407 C5-methylase, RsmB/RsmF family (COG0144; EC 2.1.1.176): HRR27_RS01240 (WP_173269667.1, 444 aa)
  cytidine(967) in 16S rRNA + S-adenosyl-L-methionine = 5-methylcytidine(967) in 16S rRNA + S-adenosyl-L-homocysteine + H(+)
- RsmC, 16S rRNA G1207 or 23S rRNA G1835 methylase RsmC/RlmG (COG2813; EC 2.1.1.172;EC 2.1.1.174): HRR27_RS01330 (WP_173269721.1, 193 aa)
  guanosine(1207) in 16S rRNA + S-adenosyl-L-methionine = N(2)-methylguanosine(1207) in 16S rRNA + S-adenosyl-L-homocysteine + H(+); guanosine(1835) in 23S rRNA + S-adenosyl-L-methionine = N(2)-methylguanosine(1835) in 23S rRNA + S-adenosyl-L-homocysteine + H(+)
- RsmD, 16S rRNA G966 N2-methylase RsmD (COG0742; EC 2.1.1.171): HRR27_RS11735 (WP_173274034.1, 204 aa)
  guanosine(966) in 16S rRNA + S-adenosyl-L-methionine = N(2)-methylguanosine(966) in 16S rRNA + S-adenosyl-L-homocysteine + H(+)
- RsmE, 16S rRNA U1498 N3-methylase RsmE (COG1385; EC 2.1.1.193): HRR27_RS10805 (WP_173273714.1, 244 aa)
  uridine(1498) in 16S rRNA + S-adenosyl-L-methionine = N(3)-methyluridine(1498) in 16S rRNA + S-adenosyl-L-homocysteine + H(+)
- RsmG, 16S rRNA G527 N7-methylase RsmG (COG0357; EC 2.1.1.170): HRR27_RS12655 (WP_173274173.1, 216 aa)
  guanosine(527) in 16S rRNA + S-adenosyl-L-methionine = N(7)-methylguanosine(527) in 16S rRNA + S-adenosyl-L-homocysteine
- RmsH, 16S rRNA C1402 N4-methylase RsmH (COG0275; EC 2.1.1.199): HRR27_RS09815 (WP_173273313.1, 316 aa)
  cytidine(1402) in 16S rRNA + S-adenosyl-L-methionine = N(4)-methylcytidine(1402) in 16S rRNA + S-adenosyl-L-homocysteine + H(+)
- RsmI, 16S rRNA C1402 (ribose-2'-O) methylase RsmI (COG0313; EC 2.1.1.198): HRR27_RS09855 (WP_243830821.1, 293 aa)
  cytidine(1402) in 16S rRNA + S-adenosyl-L-methionine = 2'-O-methylcytidine(1402) in 16S rRNA + S-adenosyl-L-homocysteine + H(+)
- RimM, 16S rRNA maturation factor RimM (COG0806): HRR27_RS03515 (WP_173270951.1, 176 aa)
- RsuA, 16S rRNA U516 or 23S rRNA U2605 pseudouridylate synthase RsuA (COG1187; EC 5.4.99.19): HRR27_RS06715 (WP_173272115.1, 322 aa), HRR27_RS07270 (WP_173272322.1, 237 aa), HRR27_RS08000 (WP_173272580.1, 304 aa)
  uridine(516) in 16S rRNA = pseudouridine(516) in 16S rRNA
- YbeY, 16S rRNA maturation RNase YbeY (COG0319): HRR27_RS10635 (WP_173273649.1, 159 aa)
- RlmE, 16S rRNA U1369 methylase RlmE/FtsJ (COG0293): HRR27_RS08865 (WP_173272922.1, 205 aa)
Not found in this genome: IMP4 (COG2136), Nop10 (COG2260), Tsr3 (COG2042), GAR1 (COG3277)

Pathway or system: 16S rRNA modification.
